Urea degradation in Helicobacter jaachi

Class: Nitrogen metabolism. Proteins placed by automatic annotation (unreviewed entries).

Sub-pathway: CO(2) and NH(3) from urea (urease route)
Step 1 of 1: urease (EC 3.5.1.5). Genes: ureA (LS71_007845, A0A4U8T7V3), ureB (LS71_007840, A0A4U8T815)
  urea + 2 H2O + H(+) = hydrogencarbonate + 2 NH4(+) [RHEA:20557]
